Drug metabolism in Staphylococcus pseudintermedius ED99
Subsystem of AGORA2 Staphylococcus pseudintermedius ED99, a genome-scale metabolic model of Staphylococcus pseudintermedius ED99, version 2.01. It holds 7 reactions and 4 genes.

1. 5-aminosalicylic acid acetylation (AC5ASAc)
   5-Aminosalicylic Acid (Mesalamine) + Acetyl-CoA => N-Acetyl-5-Aminosalicylic Acid + CoA  (cytosol)
   Genes: 984892.3.149_48.peg

2. Glycerone Phosphate Phosphohydrolase (Fostamatinib) (ALKP_R788e)
   O2 [extracellular space] + R788 (Fostamatinib) [extracellular space] => CO2 [extracellular space] + H+ [cytosol] + phosphate [cytosol] + R406 [extracellular space]
   Genes: 984892.3.219.peg

3. Chloramphenicol Microbiota nitroreduction (CAP_NR)
   Chloramphenicol + H+ + NADPH <=> H2O + NADP+ + Nitrosochloramphenicol  (cytosol)
   Genes: 984892.3.273.peg

4. Clonazepam Microbiota nitroreduction (CZP_NR)
   Clonazepam + 3 H+ + 3 NADPH <=> 7-Aminoclonazepam + 2 H2O + 3 NADP+  (cytosol)
   Genes: 984892.3.273.peg

5. Cytidine Deaminase (Gemcitabine) (DFDCYTDD)
   Gemcitabine + H2O + H+ => 2,2-Difluorodeoxyuridine + Ammonium  (cytosol)
   Genes: 984892.3.1122.peg

6. 5-aminosalicylic acid acetylation (ISNZDAc)
   Acetyl-CoA + Isoniazid <=> N-Acetylisoniazid + CoA  (cytosol)
   Genes: 984892.3.149_48.peg

7. Nitrazepam Microbiota nitroreduction (NZP_NR)
   3 H+ + 3 NADPH + Nitrazepam, Benzalin, Neozepam <=> 7-Amino Nitrozepam + 2 H2O + 3 NADP+  (cytosol)
   Genes: 984892.3.273.peg

Genes: 984892.3.149_48.peg, 984892.3.219.peg, 984892.3.273.peg, 984892.3.1122.peg